A KEGG organism pathway
Organism: Methanolacinia petrolearia (Prokaryotes > Archaea > Methanobacteriota > Methanolacinia)
Derived from the reference map by orthology, which does not show that the pathway is active here.

Genes:
  Mpet_0757: ribosomal protein S2 [K02967]
  Mpet_2194: ribosomal protein S3 [K02982]
  Mpet_0749: ribosomal protein S4 [K02986]
  Mpet_2208: ribosomal protein S5 [K02988]
  Mpet_0604: ribosomal protein S7 [K02992]
  Mpet_2203: ribosomal protein S8 [K02994]
  Mpet_0754: ribosomal protein S9P [K02996]
  Mpet_0695: ribosomal protein S10 [K02946]
  Mpet_0750: ribosomal protein S11P [K02948]
  Mpet_0605: ribosomal protein S23 (S12) [K02950]
  Mpet_0748: ribosomal protein S13P [K02952]
  Mpet_2202: ribosomal protein S14 [K02954]
  Mpet_2006: Ribosomal S13S15 domain protein [K02956]
  Mpet_2197: ribosomal protein S17P [K02961]
  Mpet_2192: ribosomal protein S19 [K02965]
  Mpet_2009: ribosomal protein S3Ae [K02984]
  Mpet_2200: Ribosomal protein S4E, central domain protein [K02987]
  Mpet_2170: Ribosomal protein S6e [K02991]
  Mpet_2173: ribosomal protein S8e [K02995]
  Mpet_1286: Ribosomal protein S17e [K02962]
  Mpet_1845: Ribosomal protein S19e [K02966]
  Mpet_0095: Ribosomal protein S24e [K02974]
  Mpet_0868: hypothetical protein [K02974]
  Mpet_1772: Ribosomal protein S27E [K02978]
  Mpet_0096: Ribosomal protein S27a [K02977]
  Mpet_2105: Ribosomal protein S28e [K02979]
  Mpet_2127: ribosomal protein L1 [K02863]
  Mpet_2191: ribosomal protein L2 [K02886]
  Mpet_2188: ribosomal protein L3 [K02906]
  Mpet_2201: ribosomal protein L5 [K02931]
  Mpet_2204: ribosomal protein L6P [K02933]
  Mpet_2126: ribosomal protein L10 [K02864]
  Mpet_2128: Ribosomal protein L11 [K02867]
  Mpet_2125: ribosomal protein 60S [K02869]
  Mpet_0753: ribosomal protein L13 [K02871]
  Mpet_2198: 50S ribosomal protein L14P [K02874]
  Mpet_2210: ribosomal protein L15 [K02876]
  Mpet_2207: ribosomal protein L18P/L5E [K02881]
  Mpet_2193: ribosomal protein L22 [K02890]
  Mpet_2190: ribosomal protein L23 [K02892]
  Mpet_2199: ribosomal protein L24 [K02895]
  Mpet_2195: ribosomal protein L29 [K02904]
  Mpet_2209: ribosomal protein L30P [K02907]
  Mpet_2189: 50S ribosomal protein L4P [K02930]
  Mpet_2104: ribosomal protein L7Ae/L30e/S12e/Gadd45 [K02936]
  Mpet_2282: ribosomal protein L10.e [K02866]
  Mpet_0955: Ribosomal protein L15e [K02877]
  Mpet_0752: ribosomal protein L15 [K02883]
  Mpet_2206: Ribosomal protein L19e [K02885]
  Mpet_1857: Ribosomal protein L21e [K02889]
  Mpet_2106: Ribosomal protein L24E [K02896]
  Mpet_1733: ribosomal protein L7Ae/L30e/S12e/Gadd45 [K02908]
  Mpet_1849: Ribosomal protein L31e [K02910]
  Mpet_2205: Ribosomal protein L32e [K02912]
  Mpet_2657: Ribosomal protein L37e [K02922]
  Mpet_0960: ribosomal protein L37a [K02921]
  Mpet_1848: Ribosomal protein L39e [K02924]
  Mpet_0113: Ribosomal protein L40e [K02927]
  Mpet_1773: Ribosomal protein L44E [K02929]
  Mpet_1851: Ribosomal LX protein [K02944]
  Mpet_R0012: 16S ribosomal RNA [K01977]
  Mpet_R0054: 16S ribosomal RNA [K01977]
  Mpet_R0014: 23S ribosomal RNA [K01980]
  Mpet_R0052: 23S ribosomal RNA [K01980]
  Mpet_R0015: 5S ribosomal RNA [K01985]
  Mpet_R0049: 5S ribosomal RNA [K01985]
  Mpet_R0051: 5S ribosomal RNA [K01985]

The pathway described above: Ribosome - Methanolacinia petrolearia
KEGG pathway mpi03010
Class: Genetic Information Processing > Translation
